Glycolysis in Streptomyces aurantiacus JA 4570

Class: Carbohydrate degradation. Proteins placed by automatic annotation (unreviewed entries).

Sub-pathway: D-glyceraldehyde 3-phosphate and glycerone phosphate from D-glucose
Step 3 of 4: diphosphate--fructose-6-phosphate 1-phosphotransferase (EC 2.7.1.90). Genes: pfp (STRAU_4707, S3ZUY8)
  beta-D-fructose 6-phosphate + diphosphate = beta-D-fructose 1,6-bisphosphate + phosphate + H(+) [RHEA:13613]
Step 3 of 4: 6-phosphofructokinase (EC 2.7.1.11). Genes: pfkA (STRAU_3202, S3ZLQ0), pfkA (STRAU_0105, S3ZUG9)
  beta-D-fructose 6-phosphate + ATP = beta-D-fructose 1,6-bisphosphate + ADP + H(+) [RHEA:16109]
Step 4 of 4: fructose-bisphosphate aldolase (EC 4.1.2.13). Genes: STRAU_0607 (S4AY97)
  beta-D-fructose 1,6-bisphosphate = D-glyceraldehyde 3-phosphate + dihydroxyacetone phosphate [RHEA:14729]

Sub-pathway: pyruvate from D-glyceraldehyde 3-phosphate
Step 3 of 5: phosphoglycerate mutase (2,3-diphosphoglycerate-dependent) (EC 5.4.2.11); phosphoglycerate mutase (2,3-diphosphoglycerate-independent) (EC 5.4.2.12). Genes: gpmA (STRAU_6910, S3Z8J5)
  (2R)-2-phosphoglycerate = (2R)-3-phosphoglycerate [RHEA:15901]
Step 4 of 5: phosphopyruvate hydratase (EC 4.2.1.11). Genes: eno (STRAU_7549, S3Z9X6)
  (2R)-2-phosphoglycerate = phosphoenolpyruvate + H2O [RHEA:10164]
Step 5 of 5: pyruvate kinase (EC 2.7.1.40). Genes: STRAU_3199 (S3ZJH0), STRAU_1646 (S3ZQ16)
  pyruvate + ATP = phosphoenolpyruvate + ADP + H(+) [RHEA:18157]
